Redox homeostasis > thiol-based redox regulation > thioredoxin reductase activities > ferredoxin-dependent thioredoxin reductase (FTR) complex > subunit beta
Selaginella moellendorffii, MapMan bin assignment (PLAZA 5.0)

Identifier: 10.4.1.2.2
Parent bin: Redox homeostasis > thiol-based redox regulation > thioredoxin reductase activities > ferredoxin-dependent thioredoxin reductase (FTR) complex

Genes assigned to this bin (1):
- SMO147G0038
